Type IVB secretion/DNA transfer system in cyanobacterium endosymbiont of Rhopalodia gibberula

Genome GCF_003574135.1 (Cyanobacteriota); 1 of 7 orthologous groups present.

- DotG, Type IVB secretion/DNA transfer system protein DotG/IcmE, contains pentapeptide repeats (COG1357): RGRSB_RS00785 (WP_119259408.1, 85 aa), RGRSB_RS02560 (WP_119259708.1, 427 aa), RGRSB_RS07170 (WP_119260455.1, 148 aa), RGRSB_RS09455 (WP_119260831.1, 104 aa), RGRSB_RS09515 (WP_119260839.1, 167 aa)
Not found in this genome: DotC (COG6034), DotD (COG6035), DotE (COG6036), DotF (COG6037), DotH (COG6038), DotN (COG6039)
